One subsystem of EMBL GEMs Streptomyces melanosporofaciens DSM 40318, a genome-scale metabolic model of Streptomyces melanosporofaciens DSM 40318: 18 reactions and 13 genes.
The model file names no subsystems; reactions are grouped by the subsystem or pathway that their identifiers have in BiGG, VMH, KEGG or MetaCyc, so a group may be only a fragment of its pathway.

1. Alpha amylase, EC 3.2.1.1
   Starch => Dextrin  (extracellular space)
   Genes: WP_093461239.1

2. Aldehyde dehydrogenase  propanal  NAD
   H2O + NAD+ + Propanal => 2 H+ + NADH + Propionate (n-C3:0)  (cytosol)
   Genes: WP_093459622.1 or WP_093462865.1

3. Aldehyde dehydrogenase  aminoacetaldehyde  NAD
   H2O + NAD+ + Aminoacetaldehyde => Glycine + H+ + NADH  (cytosol)
   Genes: WP_093459622.1 or WP_093462865.1

4. Aldehyde dehydrogenase  hexanal  NAD, EC 1.2.1.3, 1.2.1.36, 1.2.1.48
   H2O + NAD+ + Hexanal => 2 H+ + Hexanoate (n-C6:0) + NADH  (cytosol)
   Genes: WP_093459622.1 or WP_093462865.1

5. Arabinose reductase, EC 1.1.1.2, 1.1.1.21
   L-Arabinose + H+ + NADPH <=> NADP+ + L Arabinitol  (cytosol)
   Genes: WP_093468494.1

6. Beta glucosidase  cellobiose, EC 3.2.1.21, 3.2.1.74
   H2O + Cellobiose => 2 D-Glucose  (extracellular space)
   Genes: WP_093462023.1

7. Beta glucosidase  methyl alpha D glucoside, EC 3.2.1.21
   H2O + Alpha Methyl D glucoside => D-Glucose + Methanol  (extracellular space)
   Genes: WP_093462023.1

8. Beta glucosidase, EC 3.2.1.21
   H2O + Beta Methylglucoside => D-Glucose + Methanol  (extracellular space)
   Genes: WP_093462023.1

9. FORAMD, EC 3.5.1.49
   H2O + Formamide => Formate + Ammonium  (cytosol)
   Genes: WP_093468200.1

10. Glucarate dehydratase, EC 4.2.1.40
   D-Glucarate => H2O + 5 Dehydro 4 deoxy D glucarate  (cytosol)
   Genes: WP_093469562.1

11. 5 dehydro 4 deoxyglucarate aldolase, EC 4.1.2.20
   5 Dehydro 4 deoxy D glucarate => Pyruvate + 2 Hydroxy 3 oxopropanoate  (cytosol)

12. 2 hydroxy 3 oxopropionate reductase  NAD, EC 1.1.1, 1.1.1.60
   (R)-Glycerate + NAD+ <=> H+ + NADH + 2 Hydroxy 3 oxopropanoate  (cytosol)
   Genes: WP_093467726.1

13. Glyoxalate carboligase, EC 4.1.1.47
   2 Glyoxylate + H+ => CO2 + 2 Hydroxy 3 oxopropanoate  (cytosol)
   Genes: WP_093465596.1

14. Gluconokinase, EC 2.7.1.12
   ATP + D Gluconate => 6-Phospho-D-gluconate + ADP + H+  (cytosol)

15. Alpha N arabinofuranosidase
   3 H2O + Alpha L Arabinan => 3 L-Arabinose  (extracellular space)
   Genes: WP_093461525.1

16. B phosphoglucomutase, EC 5.4.2.6
   Beta D glucose 6 phosphate <=> Beta D Glucose 1 phosphate  (cytosol)
   Genes: WP_093466892.1

17. Salicin 6 phosphate glucohydrolase, EC 3.2.1.86
   H2O + Salicin 6-phosphate => D-Glucose 6-phosphate + 2 Hydroxymethyl phenol  (cytosol)
   Genes: WP_093461827.1

18. Tartrate decarboxylase, EC 4.1.1.73
   H+ + L-tartrate => CO2 + (R)-Glycerate  (cytosol)
   Genes: WP_093461319.1

Genes: WP_093461239.1, WP_093459622.1, WP_093462865.1, WP_093468494.1, WP_093462023.1, WP_093468200.1, WP_093469562.1, WP_093465596.1, WP_093467726.1, WP_093461525.1, WP_093466892.1, WP_093461827.1, WP_093461319.1

Subsystem: Carbohydrates and related molecules